Organism: Dioscorea dumetorum
Source: MapMan bin assignment (PLAZA 5.0)

Genes assigned to this bin (3):
- DDU102G0158
- DDU002G0380
- DDU681G0181

MapMan bin: Protein modification > phosphorylation > CMGC protein kinase superfamily > CK-II protein kinase heterodimer > regulatory subunit beta
Identifier: 18.4.3.9.2
Parent bin: Protein modification > phosphorylation > CMGC protein kinase superfamily > CK-II protein kinase heterodimer
